MapMan bin: Lipid metabolism > lipid degradation > glycerol metabolism > glycerol kinase
Species: Oryza alta
Database: MapMan bin assignment (PLAZA 5.0)
Identifier: 5.7.4.2
Parent bin: Lipid metabolism > lipid degradation > glycerol metabolism

Genes assigned to this bin (2):
- GWHGAZTO031791
- GWHGAZTO045775
